One subsystem of 2748301.3 (emmamglass/ProbioticsAndWomensHealth), a genome-scale metabolic model of Streptococcus vaginalis: 7 reactions and 9 genes.
The model file names no subsystems; reactions are grouped by the subsystem or pathway that their identifiers have in BiGG, VMH, KEGG or MetaCyc, so a group may be only a fragment of its pathway.
Gene identifiers with a prefix, such as psed:DM292_00360, appear to be sequence matches in KEGG and can belong to other species.

- Bactoprenyl diphosphate + H2O -> Phosphate + 2 H+ + Undecaprenylphosphate in the cytosol. Undecaprenyl-diphosphate phosphohydrolase (EC 3.6.1.27), encoded by psed:DM292_00360 or spei:EHW89_01745 or sanc:SANR_1551.
- Undecaprenylphosphate + UDPMurAc(oyl-L-Ala-D-gamma-Glu-L-Lys-D-Ala-D-Ala) <-> MurAc(oyl-L-Ala-D-gamma-Glu-L-Lys-D-Ala-D-Ala)-diphospho- undecaprenol + UMP in the cytosol. Udpmurac(Oyl-L-Ala-D-Gamma-Glu-L-Lys-D-Ala-D-Ala):Undecaprenyl-Phosphate Phospho-N-Acetylmuramoyl-Pentapeptide-Transferase (EC 2.7.8.13), encoded by spei:EHW89_01645.
- UDP-N-acetylmuramoyl-L-alanyl-D-glutamyl-6-carboxy-L-lysyl-D-alanyl- D-alanine + Undecaprenylphosphate <-> Undecaprenyl-diphospho-N-acetylmuramoyl-L-alanyl-D-glutamyl-meso-2-6-diaminopimeloyl-D-alanyl-D-alanine + UMP in the cytosol. Udp-N-Acetylmuramoyl-L-Alanyl-Gamma-D-Glutamyl-Meso-2,6-Diaminopimeloyl-D-Alanyl-D-Alanine:Undecaprenyl-Phosphate Phospho-N-Acetylmuramoyl-Pentapeptide-Transferase (EC 2.7.8.13), encoded by spei:EHW89_01645.
- Undecaprenyl-diphospho-N-acetylmuramoyl-L-alanyl-D-glutamyl-meso-2-6-diaminopimeloyl-D-alanyl-D-alanine + UDP-N-acetylglucosamine <-> Undecaprenyl-diphospho-N-acetylmuramoyl--N-acetylglucosamine-L-ala-D-glu-meso-2-6-diaminopimeloyl-D-ala-D-ala + UDP in the cytosol. Udp-N-Acetyl-D-Glucosamine:Undecaprenyl-Diphospho-N-Acetylmuramoyl-L-Alanyl-Gamma-D-Glutamyl-Meso-2,6-Diaminopimeloyl-D-Alanyl-D-Alanine 4-Beta-N-Acetylglucosaminlytransferase (EC 2.4.1.227), encoded by scg:SCI_0489.
- UDP-N-acetylglucosamine + MurAc(oyl-L-Ala-D-gamma-Glu-L-Lys-D-Ala-D-Ala)-diphospho- undecaprenol <-> Undecaprenyl-diphospho-N-acetylmuramoyl-(N-acetylglucosamine)-L-alanyl-gamma-D-glutamyl-L-lysyl-D-alanyl-D-alanine + UDP in the cytosol. Udp-N-Acetyl-D-Glucosamine:N-Acetyl-Alpha-D-Muramyl(Oyl-L-Ala-Gamma-D-Glu-L-Lys-D-Ala-D-Ala)-Diphosphoundecaprenol 4-Beta-N-Acetylglucosaminlytransferase (EC 2.4.1.227), encoded by scg:SCI_0489.
- ATP + L-Lysine + UDP-N-acetylmuramoyl-L-alanyl-D-glutamate -> UDP-N-acetylmuramoyl-L-alanyl-D-glutamyl-L-lysine + ADP + Phosphate + H+ in the cytosol. Udp-N-Acetylmuramoyl-L-Alanyl-D-Glutamate:L-Lysine Gamma-Ligase (Adp-Forming) (EC 6.3.2.7), encoded by scg:SCI_0511.
- UDP-N-acetylmuramoyl-L-alanyl-D-glutamyl-L-lysine + ATP + Ala-Ala <-> UDP-N-acetylmuramoyl-L-alanyl-D-glutamyl-L-lysyl-D-alanyl-D-alanine + ADP + Phosphate + H+ in the cytosol. Udp-N-Acetylmuramoyl-L-Alanyl-D-Glutamyl-L-Lysine:Alanyl-D-Alanine Ligase (Adp-Forming) (EC 6.3.2.10), encoded by sang:SAIN_1284 or slac:SKTS_14590 or halk:CUU95_12670.

Genes: spei:EHW89_01645, sang:SAIN_1284, slac:SKTS_14590, halk:CUU95_12670, psed:DM292_00360, spei:EHW89_01745, sanc:SANR_1551, scg:SCI_0511, scg:SCI_0489

Subsystem: Peptidoglycan biosynthesis